Organism: [Clostridium] polysaccharolyticum. Proteins placed by automatic annotation (unreviewed entries).

Sub-pathway: L-cysteine from L-serine
Step 1 of 2: serine O-acetyltransferase (EC 2.3.1.30). Genes: SAMN04487772_10275 (A0A1H9YKM7)
  L-serine + acetyl-CoA = O-acetyl-L-serine + CoA [RHEA:24560]
Step 2 of 2: cysteine synthase (EC 2.5.1.47). Genes: SAMN04487772_10549 (A0A1I0ABK9), SAMN04487772_1228 (A0A1I0EJ55), SAMN04487772_13312 (A0A1I0FKQ2)
  O-acetyl-L-serine + hydrogen sulfide = L-cysteine + acetate [RHEA:14829]

Pathway: L-cysteine biosynthesis (amino-acid biosynthesis) in [Clostridium] polysaccharolyticum.
